Organism: Solanum lycopersicum
Source: MapMan bin assignment (MapMan store resource 539)

Genes assigned to this bin (1):
- LOC101252794 (DNA polymerase I B, chloroplastic/mitochondrial)

MapMan bin: Cell division > DNA replication > organelle machinery > DNA polymerase (POP)
Identifier: 13.1.6.1
Parent bin: Cell division > DNA replication > organelle machinery
